EMBL GEMs Myroides injenensis M09 0166: Murein Recycling
Organism: Myroides injenensis M09 0166
18 reactions and 12 genes.
The model file names no subsystems; reactions are grouped by the subsystem or pathway that their identifiers have in BiGG, VMH, KEGG or MetaCyc, so a group may be only a fragment of its pathway.

1. L-alanyl-gamma-L-glutamate peptidase, EC 3.4.13.18
   L-alanine-L-glutamate + H2O → L-Alanine + L-Glutamate  (cytosol)
   Genes: WP_010250042.1

2. Murein D,D-endopeptidase (murein4px4px4p) (periplasm)
   H2O + Three disacharide linked murein units (tetrapeptide crosslinked tetrapeptide (A2pm->D-ala) & tetrapeptide corsslinked tetrapeptide (A2pm->D-ala)) (middle of chain) → Three disacharide linked murein units (tetrapeptide crosslinked tetrapeptide (A2pm->D-ala), one uncrosslinked tetrapaptide) (middle of chain)  (periplasm)

3. Murein lytic transglycosylase (murein4px4p4p) (periplasm)
   Three disacharide linked murein units (tetrapeptide crosslinked tetrapeptide (A2pm->D-ala), one uncrosslinked tetrapaptide) (middle of chain) → N-Acetyl-D-glucosamine(anhydrous)N-Acetylmuramyl-tetrapeptide + Two disacharide linked murein units, tetrapeptide corsslinked tetrapeptide (A2pm->D-ala) (middle of chain)  (periplasm)
   Genes: WP_010255678.1

4. N-Acetyl-D-glucosamine(anhydrous)N-Acetylmuramyl-tetrapeptide amidase (periplasm)
   N-Acetyl-D-glucosamine(anhydrous)N-Acetylmuramyl-tetrapeptide + H2O → L-alanine-D-glutamate-meso-2,6-diaminoheptanedioate-D-alanine + N-Acetyl-D-glucosamine(anhydrous)N-Acetylmuramic acid  (periplasm)
   Genes: WP_010255734.1

5. GlcNAc-anhMurNAc tetrapeptide transport in via proton symport (periplasm)
   N-Acetyl-D-glucosamine(anhydrous)N-Acetylmuramyl-tetrapeptide [periplasm] + H+ [periplasm] → N-Acetyl-D-glucosamine(anhydrous)N-Acetylmuramyl-tetrapeptide [cytosol] + H+ [cytosol]

6. N-Acetyl-D-glucosamine(anhydrous)N-Acetylmuramyl-tetrapeptide beta -1,4-N-acetylglucosaminidase
   N-Acetyl-D-glucosamine(anhydrous)N-Acetylmuramyl-tetrapeptide + H2O → N-Acetyl-D-glucosamine + 1,6-anhydrous-N-Acetylmuramyl-tetrapeptide  (cytosol)

7. N-acetylglucosamine kinase, EC 2.7.1.59
   N-Acetyl-D-glucosamine + ATP → N-Acetyl-D-glucosamine 6-phosphate + ADP + H+  (cytosol)

8. Anhydrous-N-Acetylmuramyl-tetrapeptide L,D-carboxypeptidase
   1,6-anhydrous-N-Acetylmuramyl-tetrapeptide + H2O → D-Alanine + 1,6-anhydrous-N-Acetylmuramyl-tripeptide  (cytosol)
   Genes: WP_010252266.1

9. Anhydrous-N-Acetylmuramyl-tripeptide amidase
   1,6-anhydrous-N-Acetylmuramyl-tripeptide + H2O → L-alanine-D-glutamate-meso-2,6-diaminoheptanedioate + 1,6-anhydrous-N-Acetylmuramate  (cytosol)
   Genes: WP_010255734.1

10. UDP-N-acetylmuramate:L-alanyl-gamma-D-glutamyl-meso-diaminopimelate ligase
   L-alanine-D-glutamate-meso-2,6-diaminoheptanedioate + ATP + UDP-N-acetylmuramate → ADP + H+ + Phosphate + UDP-N-acetylmuramoyl-L-alanyl-D-gamma-glutamyl-meso-2,6-diaminopimelate  (cytosol)

11. 1,6-anhydrous-N-Acetylmuramate kinase
   1,6-anhydrous-N-Acetylmuramate + ATP + H2O → N-acetylmuramate 6-phosphate + ADP + H+  (cytosol)
   Genes: WP_026038696.1

12. Murein D,D-endopeptidase (murein4px4p) (periplasm)
   H2O + Two disacharide linked murein units, tetrapeptide corsslinked tetrapeptide (A2pm->D-ala) (middle of chain) → Two linked disacharide tetrapeptide murein units (uncrosslinked, middle of chain)  (periplasm)

13. Murein lytic transglycosylase (murein4p4p) (periplasm)
   Two linked disacharide tetrapeptide murein units (uncrosslinked, middle of chain) → 2 N-Acetyl-D-glucosamine(anhydrous)N-Acetylmuramyl-tetrapeptide  (periplasm)
   Genes: WP_010255678.1

14. Murein L,D-endopeptidase (murein3px3p) (periplasm)
   H2O + Two disacharide linked murein units, tripeptide crosslinked tripeptide (A2pm->A2pm) (middle of chain) → Two linked disacharide tripeptide murein units (uncrosslinked, middle of chain)  (periplasm)
   Genes: WP_010249430.1 or WP_010250153.1 or WP_010252555.1 or WP_010254153.1 or WP_010255652.1 or WP_010256026.1 or WP_010256063.1

15. Murein lytic transglycosylase (murein3p3p) (periplasm)
   Two linked disacharide tripeptide murein units (uncrosslinked, middle of chain) → 2 N-Acetyl-D-glucosamine(anhydrous)N-Acetylmuramyl-tripeptide  (periplasm)
   Genes: WP_010255678.1

16. N-Acetyl-D-glucosamine(anhydrous)N-Acetylmuramyl-tripeptide amidase (periplasm)
   N-Acetyl-D-glucosamine(anhydrous)N-Acetylmuramyl-tripeptide + H2O → L-alanine-D-glutamate-meso-2,6-diaminoheptanedioate + N-Acetyl-D-glucosamine(anhydrous)N-Acetylmuramic acid  (periplasm)
   Genes: WP_010255734.1

17. Murein L,D-endopeptidase (murein5px3p) (periplasm)
   H2O + Two disacharide linked murein units, pentapeptide corsslinked tripeptide (A2pm->A2pm) (middle of chain) → Two linked disacharide pentapeptide and tripeptide murein units (uncrosslinked, middle of chain)  (periplasm)
   Genes: WP_010249430.1 or WP_010250153.1 or WP_010252555.1 or WP_010254153.1 or WP_010255652.1 or WP_010256026.1 or WP_010256063.1

18. Murein lytic transglycosylase (murein4p3p) (periplasm)
   Two linked disacharide tetrapeptide and tripeptide murein units (uncrosslinked, middle of chain) → N-Acetyl-D-glucosamine(anhydrous)N-Acetylmuramyl-tripeptide + N-Acetyl-D-glucosamine(anhydrous)N-Acetylmuramyl-tetrapeptide  (periplasm)
   Genes: WP_010255678.1

Genes: WP_010255734.1, WP_010252266.1, WP_026038696.1, WP_010250042.1, WP_010249430.1, WP_010250153.1, WP_010252555.1, WP_010254153.1, WP_010255652.1, WP_010256026.1, WP_010256063.1, WP_010255678.1